Cysteine biosynthesis in Duffyella gerundensis AR

Genome GCF_020342335.1 (Gammaproteobacteria); 7 of 8 orthologous groups present.

- CysN, Sulfate adenylyltransferase large subunit (COG2895; EC 2.7.7.4): J9874_RS03175 (WP_187488677.1, 476 aa)
  sulfate + ATP + H(+) = adenosine 5'-phosphosulfate + diphosphate
- CysC, Adenylylsulfate kinase (COG0529; EC 2.7.1.25): J9874_RS03180 (WP_187486798.1, 201 aa)
  adenosine 5'-phosphosulfate + ATP = 3'-phosphoadenylyl sulfate + ADP + H(+)
- CysH, Phosphoadenylyl sulfate (PAPS) reductase (COG0175; EC 1.8.4.8): J9874_RS03160 (WP_225701398.1, 244 aa), J9874_RS03170 (WP_067433215.1, 302 aa)
  [thioredoxin]-disulfide + sulfite + adenosine 3',5'-bisphosphate + 2 H(+) = [thioredoxin]-dithiol + 3'-phosphoadenylyl sulfate
- CysJ, Sulfite reductase alpha subunit (flavoprotein) (COG0369; EC 1.8.1.2): J9874_RS03150 (WP_225701397.1, 599 aa)
  hydrogen sulfide + 3 NADP(+) + 3 H2O = sulfite + 3 NADPH + 4 H(+)
- CysI, Sulfite reductase beta subunit (hemoprotein) (COG0155; EC 1.8.1.2): J9874_RS03155 (WP_067433223.1, 570 aa)
  hydrogen sulfide + 3 NADP(+) + 3 H2O = sulfite + 3 NADPH + 4 H(+)
- CysE, Serine acetyltransferase (COG1045; EC 2.3.1.30): J9874_RS16690 (WP_187486834.1, 273 aa)
  L-serine + acetyl-CoA = O-acetyl-L-serine + CoA
- CysK, Cysteine synthase (COG0031; EC 2.5.1.47): J9874_RS04175 (WP_067432722.1, 293 aa), J9874_RS04205 (WP_067432706.1, 323 aa)
  O-acetyl-L-serine + hydrogen sulfide = L-cysteine + acetate
Not found in this genome: MET3 (COG2046)
